Terpenoid backbone biosynthesis - Candidatus Liberibacter americanus
KEGG pathway lar00900
Organism: Candidatus Liberibacter americanus (Prokaryotes > Bacteria > Alphaproteobacteria > Liberibacter)
Derived from the reference map by orthology, which does not show that the pathway is active here.
Class: Metabolism > Metabolism of terpenoids and polyketides

C10-C20 isoprenoid biosynthesis, bacteria (module M00364, complete in this genome)
1) Dimethylallyl diphosphate + Isopentenyl diphosphate => Geranyl diphosphate. Dimethylallyl diphosphate + Isopentenyl diphosphate <=> Diphosphate + Geranyl diphosphate (R01658, EC 2.5.1.1). Catalysed by farnesyl diphosphate synthase: ispA (lam_843).
2) Geranyl diphosphate + Isopentenyl diphosphate => trans,trans-Farnesyl diphosphate. Geranyl diphosphate + Isopentenyl diphosphate <=> Diphosphate + trans,trans-Farnesyl diphosphate (R02003, EC 2.5.1.10). Catalysed by farnesyl diphosphate synthase: ispA.
3) trans,trans-Farnesyl diphosphate + Isopentenyl diphosphate => Geranylgeranyl diphosphate. Reaction R02061. No gene is listed for this step.

C5 isoprenoid biosynthesis, mevalonate pathway (module M00095, partly present)
1) Acetyl-CoA <=> Acetoacetyl-CoA. Reaction R00238. No gene is listed for this step.
2) Acetoacetyl-CoA + Acetyl-CoA => (S)-3-Hydroxy-3-methylglutaryl-CoA. (S)-3-Hydroxy-3-methylglutaryl-CoA + CoA <=> Acetyl-CoA + H2O + Acetoacetyl-CoA (R01978, EC 2.3.3.10). Catalysed by hydroxymethylglutaryl-CoA synthase: pksG (lam_724).
3) (S)-3-Hydroxy-3-methylglutaryl-CoA => (R)-Mevalonate. (R)-Mevalonate + CoA + 2 NADP+ <=> (S)-3-Hydroxy-3-methylglutaryl-CoA + 2 NADPH + 2 H+ (R02082, EC 1.1.1.34). Catalysed by hydroxymethylglutaryl-CoA reductase (NADPH): hMG1 (lam_722).
4) (R)-Mevalonate => (R)-5-Phosphomevalonate. ATP + (R)-Mevalonate <=> ADP + (R)-5-Phosphomevalonate (R02245, EC 2.7.1.36). Catalysed by mevalonate kinase: eRG12 (lam_725), lam_726.
5) (R)-5-Phosphomevalonate => (R)-5-Diphosphomevalonate. Reaction R03245. No gene is listed for this step.
6) (R)-5-Diphosphomevalonate => Isopentenyl diphosphate. ATP + (R)-5-Diphosphomevalonate <=> ADP + Orthophosphate + Isopentenyl diphosphate + CO2 (R01121, EC 4.1.1.33). Catalysed by diphosphomevalonate decarboxylase: mVD1 (lam_727).
7) Isopentenyl diphosphate <=> Dimethylallyl diphosphate (R01123, EC 5.3.3.2). Catalysed by isopentenyl-diphosphate Delta-isomerase: lldD (lam_723).

Further reactions
- trans,trans-Farnesyl diphosphate => di-trans,poly-cis-Undecaprenyl diphosphate. trans,trans-Farnesyl diphosphate + 8 Isopentenyl diphosphate <=> di-trans,poly-cis-Undecaprenyl diphosphate + 8 Diphosphate (R06447, EC 2.5.1.31). Catalysed by undecaprenyl diphosphate synthase: uppS (lam_185).
- trans,trans-Farnesyl diphosphate => all-trans-Octaprenyl diphosphate. trans,trans-Farnesyl diphosphate + 5 Isopentenyl diphosphate <=> all-trans-Octaprenyl diphosphate + 5 Diphosphate (R09248, EC 2.5.1.90). Catalysed by octaprenyl-diphosphate synthase: ispA (lam_204).

Modules complete in this genome
- C10-C20 isoprenoid biosynthesis, bacteria (M00364)
